Biotin biosynthesis in Pseudochrobactrum algeriensis

Genome GCF_018436245.1 (Alphaproteobacteria); 7 of 8 orthologous groups present.

- UbiE, Ubiquinone/menaquinone biosynthesis C-methylase UbiE/MenG (COG2226): KHQ09_RS08770 (WP_213597724.1, 271 aa), KHQ09_RS12205 (WP_022711000.1, 328 aa), KHQ09_RS14250 (WP_116088906.1, 275 aa), KHQ09_RS14840 (WP_213599059.1, 291 aa), KHQ09_RS16945 (WP_213599490.1, 223 aa), KHQ09_RS16950 (WP_213599493.1, 259 aa)
- CypX, Cytochrome P450 (COG2124; EC 1.14.14.46): KHQ09_RS02800 (WP_213596153.1, 475 aa), KHQ09_RS07870 (WP_213597523.1, 418 aa)
  a C2-C8-saturated long-chain fatty acyl-[ACP] + 2 reduced [flavodoxin] + 3 O2 = 6-carboxyhexanoyl-[ACP] + a fatty aldehyde + 2 oxidized [flavodoxin] + 3 H2O + 3 H(+)
- BioF, 7-keto-8-aminopelargonate synthetase (COG0156; EC 2.3.1.47): KHQ09_RS03825 (WP_213596420.1, 371 aa), KHQ09_RS04275 (WP_075654271.1, 395 aa), KHQ09_RS05150 (WP_213596793.1, 414 aa)
  6-carboxyhexanoyl-[ACP] + L-alanine + H(+) = (8S)-8-amino-7-oxononanoate + holo-[ACP] + CO2
- BioA, Adenosylmethionine-8-amino-7-oxononanoate aminotransferase (COG0161; EC 2.6.1.62): KHQ09_RS01720 (WP_213600195.1, 456 aa), KHQ09_RS03445 (WP_213596313.1, 443 aa), KHQ09_RS03835 (WP_213596424.1, 424 aa)
  (8S)-8-amino-7-oxononanoate + S-adenosyl-L-methionine = S-adenosyl-4-methylsulfanyl-2-oxobutanoate + (7R,8S)-7,8-diammoniononanoate
- BioD, Dethiobiotin synthetase (COG0132; EC 6.3.3.3): KHQ09_RS03830 (WP_213596422.1, 211 aa)
  (7R,8S)-7,8-diammoniononanoate + CO2 + ATP = (4R,5S)-dethiobiotin + ADP + phosphate + 3 H(+)
- BioB, Biotin synthase (COG0502; EC 2.8.1.6): KHQ09_RS03820 (WP_213596418.1, 330 aa)
  (4R,5S)-dethiobiotin + (sulfur carrier)-SH + 2 reduced [2Fe-2S]-[ferredoxin] + 2 S-adenosyl-L-methionine = (sulfur carrier)-H + biotin + 2 5'-deoxyadenosine + 2 L-methionine + 2 oxidized [2Fe-2S]-[ferredoxin]
- BirA2, Biotin-protein ligase (COG0340; EC 6.3.4.15): KHQ09_RS08010 (WP_213597541.1, 259 aa)
  biotin + L-lysyl-[protein] + ATP = N(6)-biotinyl-L-lysyl-[protein] + AMP + diphosphate + H(+)
Not found in this genome: BioW (COG1424)
